Organism: Gossypium hirsutum
Source: MapMan bin assignment (PLAZA 5.0)

Component (2):
Gohir.A13G157100, Gohir.D13G161900

Component (2):
Gohir.A12G197800, Gohir.D12G200300

SUMO-ligase component (2):
Gohir.A01G061000, Gohir.D01G047500

MapMan bin: DNA damage response > homologous recombination repair (HR) > Smc5-Smc6 complex > NSE2-SMC5-SMC6 subcomplex
Identifier: 14.3.6.1
Parent bin: DNA damage response > homologous recombination repair (HR) > Smc5-Smc6 complex
Child terms with annotated genes: DNA damage response > homologous recombination repair (HR) > Smc5-Smc6 complex > NSE2-SMC5-SMC6 subcomplex > component SMC5 (2); DNA damage response > homologous recombination repair (HR) > Smc5-Smc6 complex > NSE2-SMC5-SMC6 subcomplex > component SMC6 (2); DNA damage response > homologous recombination repair (HR) > Smc5-Smc6 complex > NSE2-SMC5-SMC6 subcomplex > SUMO-ligase component HYP2/NSE2 (2)
